# Lipid metabolism > glycerolipid biosynthesis > triacylglycerol > phospholipid:diacylglycerol acyltransferase activities

Organism: Amborella trichopoda
Source: MapMan bin assignment (PLAZA 5.0)

Lipid metabolism > glycerolipid biosynthesis > triacylglycerol > phospholipid:diacylglycerol acyltransferase activities > phospholipid:diacylglycerol acyltransferase (PDAT) (2):
ATR0820G113, ATR0598G040

Identifier: 5.2.3.2
Parent bin: Lipid metabolism > glycerolipid biosynthesis > triacylglycerol
Child terms with annotated genes: Lipid metabolism > glycerolipid biosynthesis > triacylglycerol > phospholipid:diacylglycerol acyltransferase activities > phospholipid:diacylglycerol acyltransferase (PDAT) (2)
